Cucsa.277740 targets (part 4 of 5)
Cucumis sativus, PlantRegMap

Method: promoter scan with the factor's binding motif, no further support

Genes with the motif in their promoter, continued:
Cucsa.236550, Cucsa.236600, Cucsa.236610, Cucsa.236620, Cucsa.236670, Cucsa.236910, Cucsa.236930, Cucsa.236950, Cucsa.236960, Cucsa.236970, Cucsa.236980, Cucsa.236990, Cucsa.237010, Cucsa.237070, Cucsa.237150, Cucsa.237160, Cucsa.237170, Cucsa.237190, Cucsa.237200, Cucsa.237220, Cucsa.237240, Cucsa.237250, Cucsa.237260, Cucsa.237270, Cucsa.237300,
Cucsa.237310, Cucsa.237320, Cucsa.237340, Cucsa.237350, Cucsa.237360, Cucsa.237390, Cucsa.237410, Cucsa.237420, Cucsa.237440, Cucsa.237450, Cucsa.237540, Cucsa.237600, Cucsa.237610, Cucsa.237620, Cucsa.237630, Cucsa.237670, Cucsa.237700, Cucsa.237710, Cucsa.237720, Cucsa.237730, Cucsa.237770, Cucsa.237790, Cucsa.237820, Cucsa.237830, Cucsa.237870,
Cucsa.237930, Cucsa.237980, Cucsa.237990, Cucsa.238000, Cucsa.238010, Cucsa.238040, Cucsa.238050, Cucsa.238060, Cucsa.238080, Cucsa.238090, Cucsa.238100, Cucsa.238110, Cucsa.238150, Cucsa.238170, Cucsa.238180, Cucsa.238190, Cucsa.238220, Cucsa.238250, Cucsa.238300, Cucsa.238380, Cucsa.238420, Cucsa.238430, Cucsa.238490, Cucsa.238500, Cucsa.238540,
Cucsa.238560, Cucsa.239200, Cucsa.239210, Cucsa.239250, Cucsa.239310, Cucsa.239330, Cucsa.239340, Cucsa.239350, Cucsa.239360, Cucsa.239390, Cucsa.239410, Cucsa.239430, Cucsa.239440, Cucsa.239470, Cucsa.239500, Cucsa.239530, Cucsa.239540, Cucsa.239590, Cucsa.239600, Cucsa.239630, Cucsa.239640, Cucsa.239650, Cucsa.239680, Cucsa.239690, Cucsa.239700,
Cucsa.239710, Cucsa.239720, Cucsa.239740, Cucsa.239750, Cucsa.239760, Cucsa.239770, Cucsa.239800, Cucsa.239820, Cucsa.239880, Cucsa.239910, Cucsa.239950, Cucsa.240150, Cucsa.240210, Cucsa.240220, Cucsa.240250, Cucsa.240270, Cucsa.240280, Cucsa.240300, Cucsa.240320, Cucsa.240370, Cucsa.240390, Cucsa.240400, Cucsa.240430, Cucsa.240460, Cucsa.240480,
Cucsa.240490, Cucsa.240500, Cucsa.240520, Cucsa.240650, Cucsa.240660, Cucsa.240670, Cucsa.240680, Cucsa.240700, Cucsa.240710, Cucsa.240730, Cucsa.240740, Cucsa.240750, Cucsa.240760, Cucsa.240770, Cucsa.240780, Cucsa.240790, Cucsa.240830, Cucsa.240860, Cucsa.240870, Cucsa.240880, Cucsa.240890, Cucsa.240910, Cucsa.240930, Cucsa.240940, Cucsa.240980,
Cucsa.241010, Cucsa.241020, Cucsa.241030, Cucsa.241050, Cucsa.241060, Cucsa.241080, Cucsa.241110, Cucsa.241120, Cucsa.241150, Cucsa.241190, Cucsa.241200, Cucsa.241210, Cucsa.241220, Cucsa.241230, Cucsa.241240, Cucsa.241250, Cucsa.241290, Cucsa.241310, Cucsa.241360, Cucsa.241370, Cucsa.241420, Cucsa.241440, Cucsa.241450, Cucsa.241460, Cucsa.241470,
Cucsa.241510, Cucsa.241570, Cucsa.241590, Cucsa.241610, Cucsa.241620, Cucsa.241630, Cucsa.241640, Cucsa.241650, Cucsa.241660, Cucsa.241670, Cucsa.241680, Cucsa.241690, Cucsa.241760, Cucsa.241780, Cucsa.241840, Cucsa.241850, Cucsa.241860, Cucsa.241880, Cucsa.241900, Cucsa.241910, Cucsa.241940, Cucsa.241950, Cucsa.241970, Cucsa.241980, Cucsa.241990,
Cucsa.242000, Cucsa.242010, Cucsa.242040, Cucsa.242050, Cucsa.242110, Cucsa.242120, Cucsa.242130, Cucsa.242160, Cucsa.242170, Cucsa.242210, Cucsa.242250, Cucsa.242290, Cucsa.242310, Cucsa.242340, Cucsa.242360, Cucsa.242390, Cucsa.242400, Cucsa.242410, Cucsa.242420, Cucsa.242450, Cucsa.242470, Cucsa.242490, Cucsa.242520, Cucsa.242530, Cucsa.242550,
Cucsa.242570, Cucsa.242580, Cucsa.242590, Cucsa.242620, Cucsa.242630, Cucsa.242650, Cucsa.242660, Cucsa.242670, Cucsa.242690, Cucsa.242710, Cucsa.242720, Cucsa.242740, Cucsa.242750, Cucsa.242760, Cucsa.242790, Cucsa.242840, Cucsa.242850, Cucsa.242860, Cucsa.242870, Cucsa.242880, Cucsa.242900, Cucsa.242910, Cucsa.242920, Cucsa.242940, Cucsa.242970,
Cucsa.242980, Cucsa.243590, Cucsa.243990, Cucsa.244190, Cucsa.244200, Cucsa.244210, Cucsa.244220, Cucsa.244230, Cucsa.244240, Cucsa.244250, Cucsa.244260, Cucsa.244270, Cucsa.244290, Cucsa.244310, Cucsa.244320, Cucsa.244390, Cucsa.244430, Cucsa.244440, Cucsa.244450, Cucsa.244460, Cucsa.244480, Cucsa.244490, Cucsa.244550, Cucsa.244560, Cucsa.244590,
Cucsa.244600, Cucsa.244620, Cucsa.244630, Cucsa.244650, Cucsa.244660, Cucsa.244680, Cucsa.244700, Cucsa.245320, Cucsa.245360, Cucsa.245370, Cucsa.245400, Cucsa.245410, Cucsa.245460, Cucsa.245470, Cucsa.245480, Cucsa.245540, Cucsa.245570, Cucsa.245590, Cucsa.245600, Cucsa.245630, Cucsa.245640, Cucsa.245650, Cucsa.245670, Cucsa.245680, Cucsa.245780,
Cucsa.245860, Cucsa.245870, Cucsa.245900, Cucsa.246960, Cucsa.246970, Cucsa.246980, Cucsa.247010, Cucsa.247040, Cucsa.247060, Cucsa.247070, Cucsa.247080, Cucsa.247290, Cucsa.247490, Cucsa.247730, Cucsa.247770, Cucsa.247780, Cucsa.247800, Cucsa.247820, Cucsa.247830, Cucsa.247850, Cucsa.247880, Cucsa.248320, Cucsa.248330, Cucsa.248340, Cucsa.248350,
Cucsa.248390, Cucsa.248400, Cucsa.248410, Cucsa.248470, Cucsa.248550, Cucsa.248570, Cucsa.248580, Cucsa.248590, Cucsa.248810, Cucsa.248820, Cucsa.248830, Cucsa.248850, Cucsa.248860, Cucsa.248870, Cucsa.248880, Cucsa.248890, Cucsa.248910, Cucsa.248960, Cucsa.248970, Cucsa.248990, Cucsa.249000, Cucsa.249050, Cucsa.249070, Cucsa.249290, Cucsa.249300,
Cucsa.249310, Cucsa.249320, Cucsa.249350, Cucsa.249370, Cucsa.249380, Cucsa.249400, Cucsa.249410, Cucsa.249420, Cucsa.249620, Cucsa.249630, Cucsa.249660, Cucsa.249870, Cucsa.249900, Cucsa.249940, Cucsa.249950, Cucsa.249970, Cucsa.249980, Cucsa.249990, Cucsa.250000, Cucsa.250010, Cucsa.250020, Cucsa.250040, Cucsa.250050, Cucsa.250060, Cucsa.250090,
Cucsa.250110, Cucsa.250140, Cucsa.250150, Cucsa.250160, Cucsa.250190, Cucsa.250200, Cucsa.250230, Cucsa.250240, Cucsa.250260, Cucsa.250310, Cucsa.250330, Cucsa.250360, Cucsa.250370, Cucsa.250380, Cucsa.250400, Cucsa.250410, Cucsa.250430, Cucsa.250440, Cucsa.250450, Cucsa.250480, Cucsa.250500, Cucsa.250570, Cucsa.250580, Cucsa.250590, Cucsa.250600,
Cucsa.250610, Cucsa.250850, Cucsa.250870, Cucsa.250900, Cucsa.250910, Cucsa.250960, Cucsa.250970, Cucsa.250980, Cucsa.250990, Cucsa.251000, Cucsa.251010, Cucsa.251040, Cucsa.251050, Cucsa.251080, Cucsa.251100, Cucsa.251110, Cucsa.251120, Cucsa.251140, Cucsa.251170, Cucsa.251190, Cucsa.251200, Cucsa.251210, Cucsa.251220, Cucsa.251230, Cucsa.251240,
Cucsa.251300, Cucsa.251310, Cucsa.251340, Cucsa.251350, Cucsa.251360, Cucsa.251400, Cucsa.251420, Cucsa.251450, Cucsa.251480, Cucsa.251490, Cucsa.251500, Cucsa.251530, Cucsa.251550, Cucsa.251580, Cucsa.251600, Cucsa.251610, Cucsa.251630, Cucsa.251640, Cucsa.251670, Cucsa.251680, Cucsa.251690, Cucsa.251710, Cucsa.251720, Cucsa.251730, Cucsa.251740,
Cucsa.251750, Cucsa.251770, Cucsa.251780, Cucsa.251800, Cucsa.251820, Cucsa.251830, Cucsa.251840, Cucsa.251850, Cucsa.251860, Cucsa.251880, Cucsa.251900, Cucsa.251950, Cucsa.252000, Cucsa.252030, Cucsa.252060, Cucsa.252080, Cucsa.252090, Cucsa.252120, Cucsa.252130, Cucsa.252150, Cucsa.252170, Cucsa.252210, Cucsa.252230, Cucsa.252260, Cucsa.252290,
Cucsa.252340, Cucsa.252370, Cucsa.252400, Cucsa.252430, Cucsa.252440, Cucsa.252480, Cucsa.252520, Cucsa.252540, Cucsa.252550, Cucsa.252580, Cucsa.252590, Cucsa.252620, Cucsa.252660, Cucsa.252670, Cucsa.252680, Cucsa.252710, Cucsa.252730, Cucsa.252740, Cucsa.252760, Cucsa.252770, Cucsa.252780, Cucsa.252790, Cucsa.252800, Cucsa.252810, Cucsa.252820,
Cucsa.252830, Cucsa.252840, Cucsa.252870, Cucsa.252920, Cucsa.252940, Cucsa.252950, Cucsa.252960, Cucsa.252980, Cucsa.252990, Cucsa.253000, Cucsa.253010, Cucsa.253040, Cucsa.253050, Cucsa.253070, Cucsa.253090, Cucsa.253100, Cucsa.253110, Cucsa.253120, Cucsa.253140, Cucsa.253150, Cucsa.253160, Cucsa.253170, Cucsa.253180, Cucsa.253230, Cucsa.253240,
Cucsa.253270, Cucsa.253310, Cucsa.253320, Cucsa.253330, Cucsa.253340, Cucsa.253350, Cucsa.253390, Cucsa.253400, Cucsa.253430, Cucsa.253450, Cucsa.253460, Cucsa.253520, Cucsa.253540, Cucsa.253570, Cucsa.253580, Cucsa.253600, Cucsa.253620, Cucsa.253650, Cucsa.253690, Cucsa.253700, Cucsa.253710, Cucsa.253720, Cucsa.253730, Cucsa.253760, Cucsa.253790,
Cucsa.253800, Cucsa.253830, Cucsa.253840, Cucsa.253860, Cucsa.253870, Cucsa.253890, Cucsa.253900, Cucsa.253920, Cucsa.253950, Cucsa.253970, Cucsa.254000, Cucsa.254010, Cucsa.254020, Cucsa.254030, Cucsa.254040, Cucsa.254060, Cucsa.254070, Cucsa.254080, Cucsa.254100, Cucsa.254120, Cucsa.254150, Cucsa.254160, Cucsa.254170, Cucsa.254190, Cucsa.254210,
Cucsa.254270, Cucsa.254310, Cucsa.254320, Cucsa.254330, Cucsa.254340, Cucsa.254430, Cucsa.254450, Cucsa.254470, Cucsa.254530, Cucsa.254540, Cucsa.254560, Cucsa.254570, Cucsa.254590, Cucsa.254600, Cucsa.254620, Cucsa.254630, Cucsa.254670, Cucsa.254690, Cucsa.254700, Cucsa.254710, Cucsa.254730, Cucsa.254760, Cucsa.254780, Cucsa.254810, Cucsa.254830,
Cucsa.254840, Cucsa.254850, Cucsa.254860, Cucsa.254870, Cucsa.254880, Cucsa.254900, Cucsa.254920, Cucsa.254940, Cucsa.254960, Cucsa.255000, Cucsa.255020, Cucsa.255030, Cucsa.255040, Cucsa.255060, Cucsa.255080, Cucsa.255110, Cucsa.255120, Cucsa.255130, Cucsa.255140, Cucsa.255280, Cucsa.255290, Cucsa.255300, Cucsa.255310, Cucsa.255330, Cucsa.255340,
Cucsa.255350, Cucsa.255360, Cucsa.255380, Cucsa.255390, Cucsa.255400, Cucsa.255410, Cucsa.255440, Cucsa.255470, Cucsa.255480, Cucsa.255490, Cucsa.255520, Cucsa.255540, Cucsa.255560, Cucsa.255580, Cucsa.255590, Cucsa.255600, Cucsa.255640, Cucsa.255650, Cucsa.255660, Cucsa.255680, Cucsa.255690, Cucsa.255710, Cucsa.255760, Cucsa.255830, Cucsa.255840,
Cucsa.255850, Cucsa.255870, Cucsa.255880, Cucsa.255890, Cucsa.255900, Cucsa.255910, Cucsa.255930, Cucsa.255940, Cucsa.255950, Cucsa.255960, Cucsa.255980, Cucsa.256040, Cucsa.256060, Cucsa.256080, Cucsa.256130, Cucsa.256150, Cucsa.256160, Cucsa.256240, Cucsa.256250, Cucsa.256260, Cucsa.256270, Cucsa.256290, Cucsa.256310, Cucsa.256340, Cucsa.256360,
Cucsa.256370, Cucsa.256400, Cucsa.256410, Cucsa.256430, Cucsa.256440, Cucsa.256450, Cucsa.256460, Cucsa.256470, Cucsa.256520, Cucsa.256530, Cucsa.256560, Cucsa.256570, Cucsa.256600, Cucsa.256640, Cucsa.256650, Cucsa.256680, Cucsa.256700, Cucsa.256710, Cucsa.256730, Cucsa.256740, Cucsa.256750, Cucsa.256780, Cucsa.256790, Cucsa.256840, Cucsa.256880,
Cucsa.256900, Cucsa.256910, Cucsa.256930, Cucsa.256970, Cucsa.256980, Cucsa.257000, Cucsa.257020, Cucsa.257040, Cucsa.257060, Cucsa.257080, Cucsa.257100, Cucsa.257140, Cucsa.257150, Cucsa.257160, Cucsa.257170, Cucsa.257190, Cucsa.257210, Cucsa.257230, Cucsa.257240, Cucsa.257250, Cucsa.257300, Cucsa.257310, Cucsa.257330, Cucsa.257350, Cucsa.257370,
Cucsa.257380, Cucsa.257450, Cucsa.257460, Cucsa.257470, Cucsa.257500, Cucsa.257510, Cucsa.257520, Cucsa.257550, Cucsa.257570, Cucsa.257580, Cucsa.257600, Cucsa.257610, Cucsa.257620, Cucsa.257630, Cucsa.257650, Cucsa.257670, Cucsa.257680, Cucsa.257690, Cucsa.257710, Cucsa.257760, Cucsa.257770, Cucsa.257780, Cucsa.257800, Cucsa.257810, Cucsa.257830,
Cucsa.257840, Cucsa.257870, Cucsa.257890, Cucsa.257910, Cucsa.257920, Cucsa.257950, Cucsa.257980, Cucsa.257990, Cucsa.258060, Cucsa.258070, Cucsa.258110, Cucsa.258120, Cucsa.258130, Cucsa.258140, Cucsa.258160, Cucsa.258170, Cucsa.258210, Cucsa.258220, Cucsa.258250, Cucsa.258270, Cucsa.258290, Cucsa.258310, Cucsa.258370, Cucsa.258380, Cucsa.258430,
Cucsa.258460, Cucsa.258470, Cucsa.258640, Cucsa.258650, Cucsa.258680, Cucsa.258690, Cucsa.258700, Cucsa.258750, Cucsa.258770, Cucsa.258810, Cucsa.258820, Cucsa.258850, Cucsa.258880, Cucsa.258900, Cucsa.258920, Cucsa.258940, Cucsa.258950, Cucsa.258980, Cucsa.258990, Cucsa.259000, Cucsa.259010, Cucsa.259020, Cucsa.259030, Cucsa.259040, Cucsa.259060,
Cucsa.259070, Cucsa.259090, Cucsa.259110, Cucsa.259120, Cucsa.259140, Cucsa.259160, Cucsa.259180, Cucsa.259200, Cucsa.259210, Cucsa.259220, Cucsa.259230, Cucsa.259250, Cucsa.259260, Cucsa.259270, Cucsa.259300, Cucsa.259320, Cucsa.259330, Cucsa.259350, Cucsa.259380, Cucsa.259390, Cucsa.259400, Cucsa.259410, Cucsa.259420, Cucsa.259440, Cucsa.259450,
Cucsa.259480, Cucsa.259550, Cucsa.259570, Cucsa.259580, Cucsa.259610, Cucsa.259620, Cucsa.259630, Cucsa.259660, Cucsa.259680, Cucsa.259690, Cucsa.259700, Cucsa.259710, Cucsa.259720, Cucsa.259740, Cucsa.259750, Cucsa.259790, Cucsa.259800, Cucsa.259820, Cucsa.259830, Cucsa.259840, Cucsa.259850, Cucsa.259860, Cucsa.259870, Cucsa.259890, Cucsa.259900,
Cucsa.259920, Cucsa.259930, Cucsa.259940, Cucsa.259970, Cucsa.259980, Cucsa.260010, Cucsa.260020, Cucsa.260030, Cucsa.260060, Cucsa.260070, Cucsa.260100, Cucsa.260110, Cucsa.260130, Cucsa.260140, Cucsa.260160, Cucsa.260170, Cucsa.260180, Cucsa.260210, Cucsa.260220, Cucsa.260240, Cucsa.260250, Cucsa.260270, Cucsa.260280, Cucsa.260290, Cucsa.260320,
Cucsa.260330, Cucsa.260360, Cucsa.260370, Cucsa.260400, Cucsa.260410, Cucsa.260440, Cucsa.260450, Cucsa.260490, Cucsa.260930, Cucsa.260940, Cucsa.260950, Cucsa.260970, Cucsa.260990, Cucsa.261010, Cucsa.261630, Cucsa.261660, Cucsa.261670, Cucsa.261690, Cucsa.261710, Cucsa.261720, Cucsa.261730, Cucsa.261750, Cucsa.261760, Cucsa.261770, Cucsa.263180,
Cucsa.263190, Cucsa.263200, Cucsa.263420, Cucsa.263470, Cucsa.263480, Cucsa.263930, Cucsa.263940, Cucsa.263950, Cucsa.263980, Cucsa.264000, Cucsa.264020, Cucsa.264040, Cucsa.264060, Cucsa.264090, Cucsa.264100, Cucsa.264110, Cucsa.264530, Cucsa.264750, Cucsa.264780, Cucsa.264790, Cucsa.265590, Cucsa.265610, Cucsa.265620, Cucsa.265660, Cucsa.265680,
Cucsa.265710, Cucsa.265760, Cucsa.265770, Cucsa.265780, Cucsa.265790, Cucsa.265810, Cucsa.265840, Cucsa.265850, Cucsa.265880, Cucsa.265900, Cucsa.265910, Cucsa.265920, Cucsa.265930, Cucsa.265960, Cucsa.266020, Cucsa.266030, Cucsa.266050, Cucsa.266060, Cucsa.266070, Cucsa.266100, Cucsa.266110, Cucsa.266140, Cucsa.266180, Cucsa.266210, Cucsa.266220,
Cucsa.266230, Cucsa.266240, Cucsa.266260, Cucsa.266270, Cucsa.266280, Cucsa.266290, Cucsa.266300, Cucsa.266320, Cucsa.266750, Cucsa.267030, Cucsa.267040, Cucsa.267080, Cucsa.267090, Cucsa.267100, Cucsa.267110, Cucsa.267120, Cucsa.267160, Cucsa.267190, Cucsa.267220, Cucsa.267230, Cucsa.267250, Cucsa.267270, Cucsa.267280, Cucsa.267290, Cucsa.268920,
Cucsa.268940, Cucsa.268950, Cucsa.268970, Cucsa.268980, Cucsa.268990, Cucsa.269000, Cucsa.269030, Cucsa.269830, Cucsa.270440, Cucsa.271040, Cucsa.271090, Cucsa.271110, Cucsa.271120, Cucsa.271150, Cucsa.271160, Cucsa.271200, Cucsa.271240, Cucsa.271250, Cucsa.271260, Cucsa.271290, Cucsa.271310, Cucsa.271330, Cucsa.271360, Cucsa.271370, Cucsa.271430,
Cucsa.271450, Cucsa.271460, Cucsa.271480, Cucsa.271500, Cucsa.271510, Cucsa.271520, Cucsa.271540, Cucsa.271560, Cucsa.271570, Cucsa.271580, Cucsa.271590, Cucsa.271630, Cucsa.271640, Cucsa.271660, Cucsa.271670, Cucsa.271680, Cucsa.271700, Cucsa.271710, Cucsa.271740, Cucsa.271750, Cucsa.271780, Cucsa.271790, Cucsa.271800, Cucsa.271810, Cucsa.271840,
Cucsa.271850, Cucsa.271870, Cucsa.271890, Cucsa.271910, Cucsa.271930, Cucsa.271940, Cucsa.271950, Cucsa.271990, Cucsa.272010, Cucsa.272030, Cucsa.272040, Cucsa.272060, Cucsa.272070, Cucsa.272100, Cucsa.272110, Cucsa.272120, Cucsa.272130, Cucsa.272180, Cucsa.272190, Cucsa.272210, Cucsa.272240, Cucsa.272270, Cucsa.272300, Cucsa.272310, Cucsa.272340,
Cucsa.272360, Cucsa.272370, Cucsa.272410, Cucsa.272430, Cucsa.272440, Cucsa.272470, Cucsa.272500, Cucsa.272510, Cucsa.272520, Cucsa.272530, Cucsa.272580, Cucsa.273000, Cucsa.273020, Cucsa.273040, Cucsa.273060, Cucsa.273070, Cucsa.273080, Cucsa.273090, Cucsa.273100, Cucsa.273130, Cucsa.273150, Cucsa.273160, Cucsa.273180, Cucsa.273200, Cucsa.273270,
Cucsa.273280, Cucsa.273290, Cucsa.273320, Cucsa.273330, Cucsa.273340, Cucsa.273350, Cucsa.273400, Cucsa.273410, Cucsa.273430, Cucsa.273450, Cucsa.273460, Cucsa.273470, Cucsa.273530, Cucsa.273540, Cucsa.273550, Cucsa.273560, Cucsa.273580, Cucsa.273600, Cucsa.273640, Cucsa.273670, Cucsa.273690, Cucsa.273700, Cucsa.273710, Cucsa.273720, Cucsa.273750,
Cucsa.273760, Cucsa.273770, Cucsa.273780, Cucsa.273790, Cucsa.273810, Cucsa.273820, Cucsa.273830, Cucsa.273840, Cucsa.273850, Cucsa.273890, Cucsa.273900, Cucsa.273920, Cucsa.274330, Cucsa.274390, Cucsa.274410, Cucsa.274430, Cucsa.274440, Cucsa.274640, Cucsa.274650, Cucsa.274660, Cucsa.274690, Cucsa.274700, Cucsa.274750, Cucsa.274760, Cucsa.274770,
Cucsa.275210, Cucsa.275250, Cucsa.275360, Cucsa.275390, Cucsa.275450, Cucsa.275480, Cucsa.275500, Cucsa.275510, Cucsa.275530, Cucsa.275560, Cucsa.275650, Cucsa.275660, Cucsa.275690, Cucsa.275770, Cucsa.275800, Cucsa.275810, Cucsa.275830, Cucsa.276050, Cucsa.276260, Cucsa.276280, Cucsa.276290, Cucsa.277160, Cucsa.277190, Cucsa.277230, Cucsa.277240,
Cucsa.277250, Cucsa.277270, Cucsa.277290, Cucsa.277310, Cucsa.277340, Cucsa.277350, Cucsa.277610, Cucsa.277630, Cucsa.277640, Cucsa.277660, Cucsa.277680, Cucsa.277730, Cucsa.277750, Cucsa.277790, Cucsa.278210, Cucsa.278220, Cucsa.278240.2, Cucsa.278250, Cucsa.278470, Cucsa.278500, Cucsa.278520, Cucsa.278530, Cucsa.278560, Cucsa.279430, Cucsa.279470,
Cucsa.279490, Cucsa.279710, Cucsa.280120, Cucsa.280190, Cucsa.280210, Cucsa.280230, Cucsa.280240, Cucsa.280250, Cucsa.280260, Cucsa.280270, Cucsa.280280, Cucsa.280300, Cucsa.280310, Cucsa.280320, Cucsa.280330, Cucsa.280340, Cucsa.280350, Cucsa.280390, Cucsa.280400, Cucsa.280420, Cucsa.280430, Cucsa.280470, Cucsa.280480, Cucsa.280490, Cucsa.280500,
Cucsa.280520, Cucsa.280530, Cucsa.280550, Cucsa.280560, Cucsa.280570, Cucsa.280580, Cucsa.280610, Cucsa.280640, Cucsa.280660, Cucsa.280670, Cucsa.280680, Cucsa.280690, Cucsa.280700, Cucsa.280710, Cucsa.280730, Cucsa.280750, Cucsa.280760, Cucsa.280790, Cucsa.280800, Cucsa.280840, Cucsa.280850, Cucsa.280870, Cucsa.280880, Cucsa.280890, Cucsa.280910,
Cucsa.280920, Cucsa.280930, Cucsa.280960, Cucsa.280990, Cucsa.281000, Cucsa.281010, Cucsa.281020, Cucsa.281050, Cucsa.281110, Cucsa.281120, Cucsa.281190, Cucsa.281210, Cucsa.281430, Cucsa.281460, Cucsa.281470, Cucsa.281540, Cucsa.281550, Cucsa.281560, Cucsa.281590, Cucsa.281620, Cucsa.281830, Cucsa.281860, Cucsa.281910, Cucsa.281940, Cucsa.281950,
Cucsa.281960, Cucsa.281970, Cucsa.282000, Cucsa.282020, Cucsa.282030, Cucsa.282040, Cucsa.282070, Cucsa.282080, Cucsa.282090, Cucsa.282560, Cucsa.282590, Cucsa.282630, Cucsa.282640, Cucsa.282650, Cucsa.282660, Cucsa.282700, Cucsa.282720, Cucsa.282740, Cucsa.282760, Cucsa.282790, Cucsa.282810, Cucsa.282880, Cucsa.282890, Cucsa.282940, Cucsa.282950,
Cucsa.282990, Cucsa.283000, Cucsa.283010, Cucsa.283050, Cucsa.283070, Cucsa.283080, Cucsa.283120, Cucsa.283140, Cucsa.283150, Cucsa.283160, Cucsa.283190, Cucsa.283200, Cucsa.283210, Cucsa.283240, Cucsa.283250, Cucsa.283260, Cucsa.283270, Cucsa.283280, Cucsa.283300, Cucsa.283340, Cucsa.283380, Cucsa.283390, Cucsa.283400, Cucsa.283410, Cucsa.283430,
Cucsa.283490, Cucsa.283510, Cucsa.283530, Cucsa.283540, Cucsa.283550, Cucsa.283580, Cucsa.283590, Cucsa.283620, Cucsa.283630, Cucsa.283650, Cucsa.283670, Cucsa.283680, Cucsa.283700, Cucsa.283740, Cucsa.283790, Cucsa.283800, Cucsa.283830, Cucsa.283870, Cucsa.283900, Cucsa.283910, Cucsa.283920, Cucsa.283930, Cucsa.284000, Cucsa.284010, Cucsa.284030,
Cucsa.284050, Cucsa.284060, Cucsa.284080, Cucsa.284100, Cucsa.284110, Cucsa.284170, Cucsa.284190, Cucsa.284210, Cucsa.284220, Cucsa.284230, Cucsa.284250, Cucsa.284270, Cucsa.284300, Cucsa.284320, Cucsa.284330, Cucsa.284400, Cucsa.284420, Cucsa.284430, Cucsa.284450, Cucsa.284460, Cucsa.284480, Cucsa.284530, Cucsa.284550, Cucsa.284560, Cucsa.284580,
Cucsa.284590, Cucsa.284610, Cucsa.284620, Cucsa.284640, Cucsa.284670, Cucsa.284680, Cucsa.284710, Cucsa.284740, Cucsa.284770, Cucsa.284790, Cucsa.284860, Cucsa.284880, Cucsa.284900, Cucsa.284940, Cucsa.284950, Cucsa.284960, Cucsa.284970, Cucsa.284980, Cucsa.285000, Cucsa.285020, Cucsa.285050, Cucsa.285070, Cucsa.285080, Cucsa.285090, Cucsa.285110,
Cucsa.285120, Cucsa.285130, Cucsa.285170, Cucsa.285180, Cucsa.285200, Cucsa.285210, Cucsa.285220, Cucsa.285250, Cucsa.285270, Cucsa.285330, Cucsa.285340, Cucsa.285360, Cucsa.285370, Cucsa.285390, Cucsa.285410, Cucsa.285440, Cucsa.285450, Cucsa.285470, Cucsa.285480, Cucsa.285530, Cucsa.285540, Cucsa.285550, Cucsa.285580, Cucsa.285600, Cucsa.285610,
Cucsa.285620, Cucsa.285650, Cucsa.285660, Cucsa.285670, Cucsa.285680, Cucsa.285690, Cucsa.285730, Cucsa.285770, Cucsa.285780, Cucsa.285790, Cucsa.285800, Cucsa.285820, Cucsa.285830, Cucsa.285860, Cucsa.285870, Cucsa.285890, Cucsa.285900, Cucsa.285910, Cucsa.285920, Cucsa.285930, Cucsa.285950, Cucsa.285980, Cucsa.286020, Cucsa.286030, Cucsa.286040,
Cucsa.286080, Cucsa.286090, Cucsa.286130, Cucsa.286150, Cucsa.286200, Cucsa.286210, Cucsa.286220, Cucsa.286240, Cucsa.286260, Cucsa.286320, Cucsa.286340, Cucsa.286350, Cucsa.286370, Cucsa.286400, Cucsa.286440, Cucsa.286450, Cucsa.286470, Cucsa.286480, Cucsa.286520, Cucsa.286530, Cucsa.286540, Cucsa.286550, Cucsa.286560, Cucsa.286570, Cucsa.286580,
Cucsa.286620, Cucsa.286640, Cucsa.286650, Cucsa.286690, Cucsa.286700, Cucsa.286710, Cucsa.286720, Cucsa.286750, Cucsa.286790, Cucsa.286990, Cucsa.287230, Cucsa.287250, Cucsa.287860, Cucsa.288510, Cucsa.288520, Cucsa.288530, Cucsa.288540, Cucsa.288580, Cucsa.288590, Cucsa.288610, Cucsa.288620, Cucsa.288650, Cucsa.288680, Cucsa.288690, Cucsa.288710,
Cucsa.288720, Cucsa.288760, Cucsa.288770, Cucsa.288780, Cucsa.288790, Cucsa.288830, Cucsa.288860, Cucsa.288880, Cucsa.288930, Cucsa.288940, Cucsa.288970, Cucsa.289000, Cucsa.289010, Cucsa.289020, Cucsa.289030, Cucsa.289050, Cucsa.289070, Cucsa.289090, Cucsa.289130, Cucsa.289140, Cucsa.289150, Cucsa.289170, Cucsa.289240, Cucsa.289250, Cucsa.291280,
Cucsa.291290, Cucsa.291300, Cucsa.291520, Cucsa.291550, Cucsa.291560, Cucsa.291570, Cucsa.291590, Cucsa.291610, Cucsa.291630, Cucsa.291680, Cucsa.291700, Cucsa.291710, Cucsa.291720, Cucsa.291740, Cucsa.291760, Cucsa.291770, Cucsa.291780, Cucsa.291800, Cucsa.292350, Cucsa.292550, Cucsa.292620, Cucsa.292650, Cucsa.292660, Cucsa.292670, Cucsa.292780,
Cucsa.292800, Cucsa.292810, Cucsa.292820, Cucsa.292840, Cucsa.292850, Cucsa.292860, Cucsa.293470, Cucsa.293490, Cucsa.293940, Cucsa.293950, Cucsa.293960, Cucsa.294010, Cucsa.295030, Cucsa.295070, Cucsa.295080, Cucsa.295120, Cucsa.295130, Cucsa.295140, Cucsa.295150, Cucsa.295170, Cucsa.296080, Cucsa.296090, Cucsa.298140, Cucsa.298350, Cucsa.298370,
Cucsa.298400, Cucsa.298410, Cucsa.298420, Cucsa.298440, Cucsa.298460, Cucsa.298480, Cucsa.298500, Cucsa.298520, Cucsa.298540, Cucsa.298550, Cucsa.298570, Cucsa.298580, Cucsa.299200, Cucsa.299400, Cucsa.299410, Cucsa.299470, Cucsa.299490, Cucsa.299500, Cucsa.299510, Cucsa.299540, Cucsa.299560, Cucsa.299580, Cucsa.299600, Cucsa.299640, Cucsa.299650,
Cucsa.299660, Cucsa.299700, Cucsa.299710, Cucsa.299730, Cucsa.299740, Cucsa.299790, Cucsa.300020, Cucsa.300050, Cucsa.300060, Cucsa.300100, Cucsa.300500, Cucsa.300510, Cucsa.300520, Cucsa.300540, Cucsa.300580, Cucsa.300590, Cucsa.300610, Cucsa.300630, Cucsa.300640, Cucsa.300670, Cucsa.300700, Cucsa.300740, Cucsa.300760, Cucsa.300780, Cucsa.300800,
Cucsa.300810, Cucsa.300840, Cucsa.300860, Cucsa.300870, Cucsa.300890, Cucsa.301700, Cucsa.301720, Cucsa.301740, Cucsa.301760, Cucsa.301780, Cucsa.301790, Cucsa.301800, Cucsa.301820, Cucsa.301890, Cucsa.301930, Cucsa.301950, Cucsa.301980, Cucsa.301990, Cucsa.302000, Cucsa.302010, Cucsa.302020, Cucsa.302030, Cucsa.302050, Cucsa.302060, Cucsa.302070,
Cucsa.302080, Cucsa.302090, Cucsa.302100, Cucsa.302120, Cucsa.302130, Cucsa.302150, Cucsa.302170, Cucsa.302180, Cucsa.302220, Cucsa.302260, Cucsa.302280, Cucsa.302300, Cucsa.302330, Cucsa.302350, Cucsa.302370, Cucsa.302400, Cucsa.302410, Cucsa.302420, Cucsa.302430, Cucsa.302440, Cucsa.302450, Cucsa.302460, Cucsa.302470, Cucsa.302510, Cucsa.302520,
Cucsa.302550, Cucsa.302560, Cucsa.302570, Cucsa.302610, Cucsa.302620, Cucsa.302630, Cucsa.302640, Cucsa.302650, Cucsa.302660, Cucsa.302690, Cucsa.302710, Cucsa.302730, Cucsa.302740, Cucsa.302750, Cucsa.302760, Cucsa.302780, Cucsa.302820, Cucsa.302840, Cucsa.302850, Cucsa.302860, Cucsa.302870, Cucsa.302880, Cucsa.302890, Cucsa.302920, Cucsa.302940,
Cucsa.302950, Cucsa.302960, Cucsa.302970, Cucsa.302980, Cucsa.303060, Cucsa.303130, Cucsa.303190, Cucsa.303220, Cucsa.303240, Cucsa.303260, Cucsa.303270, Cucsa.303290, Cucsa.303300, Cucsa.303320, Cucsa.303340, Cucsa.303350, Cucsa.303360, Cucsa.303370, Cucsa.303380, Cucsa.303390, Cucsa.303400, Cucsa.303430, Cucsa.303440, Cucsa.303480, Cucsa.303490,
Cucsa.303500, Cucsa.303510, Cucsa.303560, Cucsa.303580, Cucsa.303600, Cucsa.303620, Cucsa.303630, Cucsa.303650, Cucsa.303680, Cucsa.303690, Cucsa.303700, Cucsa.303710, Cucsa.303720, Cucsa.303730, Cucsa.303760, Cucsa.303770, Cucsa.303790, Cucsa.303830, Cucsa.303840, Cucsa.303850, Cucsa.303880, Cucsa.303910, Cucsa.303950, Cucsa.303990, Cucsa.304000,
Cucsa.304010, Cucsa.304030, Cucsa.304050, Cucsa.304070, Cucsa.304080, Cucsa.304110, Cucsa.304120, Cucsa.304130, Cucsa.304140, Cucsa.304160, Cucsa.304170, Cucsa.304180, Cucsa.304220, Cucsa.304230, Cucsa.304250, Cucsa.304260, Cucsa.304290, Cucsa.304690, Cucsa.305140, Cucsa.305150, Cucsa.305160, Cucsa.305400, Cucsa.306010, Cucsa.306450, Cucsa.306460,
Cucsa.306470, Cucsa.306490, Cucsa.306510, Cucsa.306530, Cucsa.306550, Cucsa.306560, Cucsa.306590, Cucsa.306600, Cucsa.306640, Cucsa.306650, Cucsa.306670, Cucsa.306680, Cucsa.306690, Cucsa.306700, Cucsa.306720, Cucsa.306740, Cucsa.306750, Cucsa.306790, Cucsa.306800, Cucsa.306810, Cucsa.306820, Cucsa.306830, Cucsa.306860, Cucsa.306880, Cucsa.306890,
Cucsa.306910, Cucsa.306930, Cucsa.306950, Cucsa.306970, Cucsa.306980, Cucsa.306990, Cucsa.307010, Cucsa.307080, Cucsa.307130, Cucsa.307140, Cucsa.307150, Cucsa.307160, Cucsa.307190, Cucsa.307210, Cucsa.307220, Cucsa.307230, Cucsa.307240, Cucsa.307280, Cucsa.307300, Cucsa.307310, Cucsa.307320, Cucsa.307330, Cucsa.307350, Cucsa.307360, Cucsa.307400,
Cucsa.307440, Cucsa.307450, Cucsa.307470, Cucsa.307480, Cucsa.307490, Cucsa.307520, Cucsa.307530, Cucsa.307550, Cucsa.307770, Cucsa.307820.2, Cucsa.307880, Cucsa.307910, Cucsa.307920, Cucsa.307930, Cucsa.307940, Cucsa.307950, Cucsa.307960, Cucsa.307970, Cucsa.307980, Cucsa.307990, Cucsa.308000, Cucsa.308010, Cucsa.308020, Cucsa.308040, Cucsa.308060,
Cucsa.308100, Cucsa.308110, Cucsa.308130, Cucsa.308170, Cucsa.308210, Cucsa.308220, Cucsa.308240, Cucsa.308260, Cucsa.308310, Cucsa.308320, Cucsa.308340, Cucsa.308360, Cucsa.308370, Cucsa.308400, Cucsa.308460, Cucsa.308470, Cucsa.308500, Cucsa.308510, Cucsa.308520, Cucsa.308540, Cucsa.308570, Cucsa.308600, Cucsa.308640, Cucsa.308650, Cucsa.308710,
Cucsa.308730, Cucsa.308740, Cucsa.308760, Cucsa.308780, Cucsa.308800, Cucsa.308810, Cucsa.308820, Cucsa.308830, Cucsa.308840, Cucsa.308850, Cucsa.308880, Cucsa.308910, Cucsa.308920, Cucsa.308930, Cucsa.308940, Cucsa.308950, Cucsa.309010, Cucsa.309020, Cucsa.309040, Cucsa.309050, Cucsa.309060, Cucsa.309290, Cucsa.309320, Cucsa.309330, Cucsa.309340,
Cucsa.309370, Cucsa.309380, Cucsa.309410, Cucsa.309430, Cucsa.309450, Cucsa.309500, Cucsa.309700, Cucsa.310110, Cucsa.310130, Cucsa.310140, Cucsa.310150, Cucsa.310180, Cucsa.310190, Cucsa.310200, Cucsa.310230, Cucsa.310240, Cucsa.310250, Cucsa.310260, Cucsa.310270, Cucsa.310280, Cucsa.310320, Cucsa.310330, Cucsa.310340, Cucsa.310350, Cucsa.310360,
Cucsa.310380, Cucsa.310400, Cucsa.310420, Cucsa.310430, Cucsa.310440, Cucsa.310500, Cucsa.310540, Cucsa.310570, Cucsa.310600, Cucsa.310610, Cucsa.310650, Cucsa.310660, Cucsa.310680, Cucsa.310690, Cucsa.310700, Cucsa.310720, Cucsa.310770, Cucsa.310780, Cucsa.310840, Cucsa.310850, Cucsa.310900, Cucsa.310960, Cucsa.311010, Cucsa.311020, Cucsa.311030,
Cucsa.311050, Cucsa.311060, Cucsa.311070, Cucsa.311100, Cucsa.311130, Cucsa.311140, Cucsa.311150, Cucsa.311160, Cucsa.311170, Cucsa.311200, Cucsa.311230, Cucsa.311250, Cucsa.311280, Cucsa.311350, Cucsa.311380, Cucsa.311390, Cucsa.311400, Cucsa.311430, Cucsa.311440, Cucsa.311460, Cucsa.311470, Cucsa.311500, Cucsa.311530, Cucsa.311550, Cucsa.311560,
Cucsa.311580, Cucsa.311590, Cucsa.311600, Cucsa.311620, Cucsa.311630, Cucsa.311650, Cucsa.311660, Cucsa.311700, Cucsa.311710, Cucsa.311780, Cucsa.311790, Cucsa.311830, Cucsa.311840, Cucsa.311860, Cucsa.311870, Cucsa.311900, Cucsa.311920, Cucsa.311930, Cucsa.312010, Cucsa.312130, Cucsa.312180, Cucsa.312200, Cucsa.312210, Cucsa.312220, Cucsa.312250,
Cucsa.312270, Cucsa.312300, Cucsa.312320, Cucsa.312330, Cucsa.312340, Cucsa.312360, Cucsa.312370, Cucsa.312400, Cucsa.312410, Cucsa.312430, Cucsa.312450, Cucsa.312500, Cucsa.312510, Cucsa.312520, Cucsa.312530, Cucsa.312570, Cucsa.312600, Cucsa.312610, Cucsa.312620, Cucsa.312690, Cucsa.312720, Cucsa.312740, Cucsa.312750, Cucsa.312770, Cucsa.312780,
Cucsa.312790, Cucsa.312810, Cucsa.312820, Cucsa.312830, Cucsa.312860, Cucsa.312880, Cucsa.312900, Cucsa.312930, Cucsa.312950, Cucsa.312970, Cucsa.313000, Cucsa.313010, Cucsa.313020, Cucsa.313030, Cucsa.313070, Cucsa.313080, Cucsa.313090, Cucsa.313130, Cucsa.313140, Cucsa.313150, Cucsa.313160, Cucsa.313180, Cucsa.313200, Cucsa.313210, Cucsa.313220
